# Pyrimidine metabolism - Fervidibacter sacchari
KEGG pathway fsh00240
Organism: Fervidibacter sacchari (Prokaryotes > Bacteria > Bacteria incertae sedis > Fervidibacter)
Genes are placed on KEGG's reference pathway by orthology. The organism may not use every step.
Class: Metabolism > Nucleotide metabolism

Pyrimidine ribonucleotide biosynthesis, UMP => UDP/UTP,CDP/CTP (module M00052, complete in this genome)
Step 1: UMP <=> UDP. ATP + UMP <=> ADP + UDP (R00158, EC 2.7.4.22). Catalysed by uridylate kinase: pyrH (Q2T83_11060).
Step 2: UDP <=> UTP. ATP + UDP <=> ADP + UTP (R00156, EC 2.7.4.6). Catalysed by nucleoside-diphosphate kinase: ndk (Q2T83_10680).
Step 3: UTP => CTP. ATP + UTP + Ammonia <=> ADP + Orthophosphate + CTP (R00571, EC 6.3.4.2). Catalysed by CTP synthase: Q2T83_09675. Alternatively: ATP + UTP + L-Glutamine + H2O <=> ADP + Orthophosphate + CTP + L-Glutamate (R00573, EC 6.3.4.2). Catalysed by CTP synthase: Q2T83_09675.
Step 4: CTP <=> CDP. ATP + CDP <=> ADP + CTP (R00570, EC 2.7.4.6). Catalysed by nucleoside-diphosphate kinase: ndk.

Deoxyribonucleotide biosynthesis, ADP/GDP/CDP/UDP => dATP/dGTP/dCTP/dUTP (module M00053, complete in this genome)
Step 1: ADP => dADP. dADP + Thioredoxin disulfide + H2O <=> Thioredoxin + ADP (R02017, EC 1.17.4.1). Catalysed by ribonucleoside-diphosphate reductase alpha chain: Q2T83_11910, Q2T83_16360; ribonucleoside-diphosphate reductase beta chain: Q2T83_16355.
Step 2: dADP => dATP. ATP + dADP <=> ADP + dATP (R01137, EC 2.7.4.6). Catalysed by nucleoside-diphosphate kinase: ndk.
Step 3: New starting compound: GDP => dGDP. dGDP + Thioredoxin disulfide + H2O <=> GDP + Thioredoxin (R02019, EC 1.17.4.1). Catalysed by ribonucleoside-diphosphate reductase alpha chain: Q2T83_11910, Q2T83_16360; ribonucleoside-diphosphate reductase beta chain: Q2T83_16355.
Step 4: dGDP => dGTP. ATP + dGDP <=> ADP + dGTP (R01857, EC 2.7.4.6). Catalysed by nucleoside-diphosphate kinase: ndk.
Step 5: New starting compound: CDP => dCDP. dCDP + Thioredoxin disulfide + H2O <=> Thioredoxin + CDP (R02024, EC 1.17.4.1). Catalysed by ribonucleoside-diphosphate reductase alpha chain: Q2T83_11910, Q2T83_16360; ribonucleoside-diphosphate reductase beta chain: Q2T83_16355.
Step 6: dCDP <=> dCTP. ATP + dCDP <=> ADP + dCTP (R02326, EC 2.7.4.6). Catalysed by nucleoside-diphosphate kinase: ndk.
Step 7: New starting compound: UDP => dUDP. dUDP + Thioredoxin disulfide + H2O <=> Thioredoxin + UDP (R02018, EC 1.17.4.1). Catalysed by ribonucleoside-diphosphate reductase alpha chain: Q2T83_11910, Q2T83_16360; ribonucleoside-diphosphate reductase beta chain: Q2T83_16355.
Step 8: dUDP <=> dUTP. ATP + dUDP <=> ADP + dUTP (R02331, EC 2.7.4.6). Catalysed by nucleoside-diphosphate kinase: ndk.

De novo pyrimidine biosynthesis, glutamine (+ PRPP) => UMP (module M00051, partly present)
Step 1: L-Glutamine => Carbamoyl phosphate. 2 ATP + L-Glutamine + HCO3- + H2O <=> 2 ADP + Orthophosphate + L-Glutamate + Carbamoyl phosphate (R00575, EC 6.3.5.5). Catalysed by carbamoyl-phosphate synthase large subunit: carB (Q2T83_07220); carbamoyl-phosphate synthase small subunit: carA (Q2T83_07255).
Step 2: Carbamoyl phosphate => N-Carbamoyl-L-aspartate. Carbamoyl phosphate + L-Aspartate <=> Orthophosphate + N-Carbamoyl-L-aspartate (R01397, EC 2.1.3.2). Catalysed by aspartate carbamoyltransferase catalytic subunit: Q2T83_07285.
Step 3: N-Carbamoyl-L-aspartate <=> (S)-Dihydroorotate. (S)-Dihydroorotate + H2O <=> N-Carbamoyl-L-aspartate (R01993, EC 3.5.2.3). Catalysed by dihydroorotase: Q2T83_07270, Q2T83_10240.
Step 4: (S)-Dihydroorotate <=> Orotate. (S)-Dihydroorotate + NAD+ <=> Orotate + H+ + NADH (R01869, EC 1.3.1.14). Catalysed by dihydroorotate dehydrogenase electron transfer subunit: Q2T83_12545; dihydroorotate dehydrogenase (NAD+) catalytic subunit: Q2T83_02325.
Step 5: Orotate + 5-Phospho-alpha-D-ribose 1-diphosphate <=> Orotidine 5'-phosphate. Orotidine 5'-phosphate + Diphosphate <=> Orotate + 5-Phospho-alpha-D-ribose 1-diphosphate (R01870, EC 2.4.2.10). Catalysed by orotate phosphoribosyltransferase: pyrE (Q2T83_15765).
Step 6: Orotidine 5'-phosphate => UMP. Orotidine 5'-phosphate <=> UMP + CO2 (R00965, EC 4.1.1.23). Catalysed by orotidine-5'-phosphate decarboxylase: pyrF (Q2T83_08160).

Pyrimidine deoxyribonucleotide biosynthesis, UDP => dTTP (module M00938, partly present)
Step 1: UDP => dUDP. Reaction R02018 (Q2T83_11910, Q2T83_16360, Q2T83_16355), as in step 7 of module M00053.
Step 2: dUDP <=> dUTP. Reaction R02331 (ndk), as in step 8 of module M00053.
Step 3: dUTP => dUMP. Reaction R02100. No gene is listed for this step.
Step 4: dUMP => dTMP. Reaction R02101 or R06613. No gene is listed for this step.
Step 5: dTMP => dTDP. ATP + dTMP <=> ADP + dTDP (R02094, EC 2.7.4.9). Catalysed by dTMP kinase: tmk (Q2T83_12255).
Step 6: dTDP <=> dTTP. ATP + dTDP <=> ADP + dTTP (R02093, EC 2.7.4.6). Catalysed by nucleoside-diphosphate kinase: ndk.

Further reactions
- UMP => Uridine. UMP + H2O <=> Uridine + Orthophosphate (R00963, EC 3.1.3.5). Catalysed by 5'/3'-nucleotidase: surE (Q2T83_15785).
- Uridine <=> Uracil. Uridine + Orthophosphate <=> Uracil + alpha-D-Ribose 1-phosphate (R01876, EC 2.4.2.2). Catalysed by pyrimidine-nucleoside phosphorylase: Q2T83_09460.
- dUMP => dUDP. ATP + dUMP <=> ADP + dUDP (R02098, EC 2.7.4.9). Catalysed by dTMP kinase: tmk.
- dUMP => Deoxyuridine. dUMP + H2O <=> Deoxyuridine + Orthophosphate (R02102, EC 3.1.3.5). Catalysed by 5'/3'-nucleotidase: surE.
- Deoxyuridine <=> Uracil. Deoxyuridine + Orthophosphate <=> Uracil + 2-Deoxy-D-ribose 1-phosphate (R02484, EC 2.4.2.2). Catalysed by pyrimidine-nucleoside phosphorylase: Q2T83_09460.
- dTMP => Thymidine. dTMP + H2O <=> Thymidine + Orthophosphate (R01569, EC 3.1.3.5). Catalysed by 5'/3'-nucleotidase: surE.
- Thymidine <=> Thymine + 2-Deoxy-D-ribose 1-phosphate. Thymidine + Orthophosphate <=> Thymine + 2-Deoxy-D-ribose 1-phosphate (R01570, EC 2.4.2.2). Catalysed by pyrimidine-nucleoside phosphorylase: Q2T83_09460.
- dTTP => dTMP. dTTP + H2O <=> dTMP + Diphosphate (R11323, EC 3.6.1.9, 3.6.1.-). Catalysed by nucleoside triphosphate diphosphatase: mazG (Q2T83_05415); nucleoside triphosphate pyrophosphatase: Q2T83_15255.
- UTP => UMP. UTP + H2O <=> UMP + Diphosphate (R00662, EC 3.6.1.9, 3.6.1.-). Catalysed by nucleoside triphosphate diphosphatase: mazG; nucleoside triphosphate pyrophosphatase: Q2T83_15255.
- CTP => CMP. CTP + H2O <=> CMP + Diphosphate (R00515, EC 3.6.1.9, 3.6.1.-). Catalysed by nucleoside triphosphate diphosphatase: mazG; nucleoside triphosphate pyrophosphatase: Q2T83_15255.
- Cytosine <=> Cytidine. Cytidine + Orthophosphate <=> Cytosine + alpha-D-Ribose 1-phosphate (R02296, EC 2.4.2.2). Catalysed by pyrimidine-nucleoside phosphorylase: Q2T83_09460.
- CMP => Cytidine. CMP + H2O <=> Cytidine + Orthophosphate (R00511, EC 3.1.3.5). Catalysed by 5'/3'-nucleotidase: surE.
- CMP <=> CDP. ATP + CMP <=> ADP + CDP (R00512, EC 2.7.4.25). Catalysed by CMP/dCMP kinase: cmk (Q2T83_01720).
- dCMP => Deoxycytidine. dCMP + H2O <=> Deoxycytidine + Orthophosphate (R01664, EC 3.1.3.5). Catalysed by 5'/3'-nucleotidase: surE.
- dCMP <=> dCDP. ATP + dCMP <=> ADP + dCDP (R01665, EC 2.7.4.25). Catalysed by CMP/dCMP kinase: cmk.
- 2'-Deoxy-5-hydroxymethylcytidine-5'-diphosphate => 2'-Deoxy-5-hydroxymethylcytidine-5'-triphosphate. 2'-Deoxy-5-hydroxymethylcytidine-5'-diphosphate + ATP <=> 2'-Deoxy-5-hydroxymethylcytidine-5'-triphosphate + ADP (R00139, EC 2.7.4.6). Catalysed by nucleoside-diphosphate kinase: ndk.
- Deoxycytidine => Deoxyuridine. Deoxycytidine + H2O <=> Deoxyuridine + Ammonia (R02485, EC 3.5.4.5). Catalysed by cytidine deaminase: Q2T83_14820.
- dCTP => dUTP. dCTP + H2O <=> dUTP + Ammonia (R02325, EC 3.5.4.13). Catalysed by dCTP deaminase: dcd (Q2T83_04005).
- Cytidine => Uridine. Cytidine + H2O <=> Uridine + Ammonia (R01878, EC 3.5.4.5). Catalysed by cytidine deaminase: Q2T83_14820.
- 2',3'-Cyclic UMP => 3'-UMP. 2',3'-Cyclic UMP + H2O <=> 3'-UMP (R03538, EC 3.1.4.16). Catalysed by 2',3'-cyclic-nucleotide 2'-phosphodiesterase: Q2T83_04530.
- 3'-UMP => Uridine. 3'-UMP + H2O <=> Uridine + Orthophosphate (R01877, EC 3.1.3.6). Catalysed by 5'/3'-nucleotidase: surE.
- 2',3'-Cyclic CMP => 3'-CMP. 2',3'-Cyclic CMP + H2O <=> 3'-CMP (R03929, EC 3.1.4.16). Catalysed by 2',3'-cyclic-nucleotide 2'-phosphodiesterase: Q2T83_04530.
- 3'-CMP => Cytidine. 3'-CMP + H2O <=> Cytidine + Orthophosphate (R02370, EC 3.1.3.6). Catalysed by 5'/3'-nucleotidase: surE.

Modules complete in this genome
- Pyrimidine ribonucleotide biosynthesis, UMP => UDP/UTP,CDP/CTP (M00052)
- Deoxyribonucleotide biosynthesis, ADP/GDP/CDP/UDP => dATP/dGTP/dCTP/dUTP (M00053)
